Pathway: Glyoxylate and dicarboxylate metabolism - Leucobacter aridicollis
KEGG pathway lari00630
Organism: Leucobacter aridicollis (Prokaryotes > Bacteria > Actinomycetota > Leucobacter)
Derived from the reference map by orthology, which does not show that the pathway is active here.
Class: Metabolism > Carbohydrate metabolism

Glyoxylate cycle (module M00012, complete in this genome):
1. Acetyl-CoA + Oxaloacetate <=> Citrate. Citrate + CoA <=> Acetyl-CoA + H2O + Oxaloacetate (R00351, EC 2.3.3.1, 2.3.3.5). Catalysed by citrate synthase: KI794_10565; 2-methylcitrate synthase: KI794_16025.
2. Citrate <=> cis-Aconitate. Citrate <=> cis-Aconitate + H2O (R01325, EC 4.2.1.3). Catalysed by aconitate hydratase A / 2-methylisocitrate dehydratase: acnA (KI794_08080).
3. cis-Aconitate <=> Isocitrate. Isocitrate <=> cis-Aconitate + H2O (R01900, EC 4.2.1.3). Catalysed by aconitate hydratase A / 2-methylisocitrate dehydratase: acnA.
4. Isocitrate => Glyoxylate. Isocitrate <=> Succinate + Glyoxylate (R00479, EC 4.1.3.1). Catalysed by isocitrate/methylisocitrate lyase: KI794_08960.
5. Acetyl-CoA + Glyoxylate <=> (S)-Malate. (S)-Malate + CoA <=> Acetyl-CoA + H2O + Glyoxylate (R00472, EC 2.3.3.9). Catalysed by malate synthase: KI794_05605, aceB (KI794_06720).
6. (S)-Malate <=> Oxaloacetate. (S)-Malate + NAD+ <=> Oxaloacetate + NADH + H+ (R00342, EC 1.1.1.37). Catalysed by malate dehydrogenase: KI794_05740.

Further reactions:
- Acetyl-CoA => Acetoacetyl-CoA. 2 Acetyl-CoA <=> CoA + Acetoacetyl-CoA (R00238, EC 2.3.1.9). Catalysed by acetyl-CoA C-acetyltransferase: KI794_05910, KI794_05915, KI794_06450, KI794_06505, KI794_10805, KI794_14330.
- Propanoyl-CoA => (S)-Methylmalonyl-CoA. ATP + Propanoyl-CoA + HCO3- <=> ADP + Orthophosphate + (S)-Methylmalonyl-CoA (R01859, EC 6.4.1.3). Catalysed by acetyl-CoA/propionyl-CoA/long-chain acyl-CoA carboxylase, biotin carboxylase, biotin carboxyl carrier protein: KI794_01345, KI794_14275; propionyl-CoA/long-chain acyl-CoA carboxylase carboxyl transferase subunit: KI794_01510.
- Glycolate + Oxygen <=> Glyoxylate + Hydrogen peroxide (R00475, EC 1.1.3.15). Catalysed by glycolate dehydrogenase FAD-linked subunit: KI794_05595, KI794_07355.
- Hydrogen peroxide => Oxygen. 2 Hydrogen peroxide <=> Oxygen + 2 H2O (R00009, EC 1.11.1.6). Catalysed by catalase: KI794_13595.
- Glycine => L-Serine. 5,10-Methylenetetrahydrofolate + Glycine + H2O <=> Tetrahydrofolate + L-Serine (R00945, EC 2.1.2.1). Catalysed by glycine hydroxymethyltransferase: KI794_01565.
- Glycine => Ammonia. Glycine + Tetrahydrofolate + NAD+ <=> 5,10-Methylenetetrahydrofolate + Ammonia + CO2 + NADH + H+ (R01221, EC 1.4.1.27). Catalysed by glycine cleavage system P protein (glycine dehydrogenase): gcvP (KI794_04875); dihydrolipoyl dehydrogenase: lpdA (KI794_08155); glycine cleavage system T protein (aminomethyltransferase): gcvT (KI794_04880); glycine cleavage system H protein: gcvH (KI794_04885).
- 2-Oxoglutarate + Glyoxylate => 2-Hydroxy-3-oxoadipate. 2-Hydroxy-3-oxoadipate + CO2 <=> 2-Oxoglutarate + Glyoxylate (R00474, EC 2.2.1.5). Catalysed by multifunctional 2-oxoglutarate metabolism enzyme: KI794_05440.
- Glycolate => Glyoxylate. Glycolate + Acceptor <=> Glyoxylate + Reduced acceptor (R00476, EC 1.1.99.14). Catalysed by glycolate dehydrogenase FAD-linked subunit: KI794_05595, KI794_07355.
- L-Glutamate => L-Glutamine. ATP + L-Glutamate + Ammonia <=> ADP + Orthophosphate + L-Glutamine (R00253, EC 6.3.1.2). Catalysed by glutamine synthetase: glnA (KI794_08180), glnA (KI794_08190).
- D-Glycerate => 2-Phospho-D-glycerate. D-Glycerate + ATP <=> 2-Phospho-D-glycerate + ADP (R08572, EC 2.7.1.165). Catalysed by glycerate 2-kinase: KI794_14070.
- Acetate => Acetyl-CoA. ATP + Acetate + CoA <=> AMP + Diphosphate + Acetyl-CoA (R00235, EC 6.2.1.1). Catalysed by acetyl-CoA synthetase: KI794_00685, acs (KI794_02180).
- N-Formylderivatives => Formate. 10-Formyltetrahydrofolate + H2O <=> Formate + Tetrahydrofolate (R00944, EC 3.5.1.10). Catalysed by formyltetrahydrofolate deformylase: purU (KI794_01560).
- meso-Tartaric acid <=> 2-Hydroxy-3-oxosuccinate. meso-Tartaric acid + NAD+ <=> 2-Hydroxy-3-oxosuccinate + NADH + H+ (R02545, EC 1.1.1.93). Catalysed by tartrate dehydrogenase/decarboxylase / D-malate dehydrogenase: KI794_09200.
- (R,R)-Tartaric acid <=> 2-Hydroxy-3-oxosuccinate. (R,R)-Tartaric acid + NAD+ <=> 2-Hydroxy-3-oxosuccinate + NADH + H+ (R06180, EC 1.1.1.93). Catalysed by tartrate dehydrogenase/decarboxylase / D-malate dehydrogenase: KI794_09200.

Modules complete in this genome:
- Glyoxylate cycle (M00012)
- Glycine cleavage system (M00621)
